Pathway: Sphingolipid metabolism - Caldicellulosiruptor owensensis
KEGG pathway cow00600
Organism: Caldicellulosiruptor owensensis (Prokaryotes > Bacteria > other Bacillota > Caldicellulosiruptor)
Genes are placed on KEGG's reference pathway by orthology. The organism may not use every step.
Class: Metabolism > Lipid metabolism

Reactions
- Digalactosylceramide => Galactosylceramide. Digalactosylceramide + H2O <=> Galactosylceramide + D-Galactose (R04019, EC 3.2.1.22). Catalysed by alpha-galactosidase: Calow_0927, Calow_1763; alpha-galactosidase: Calow_0333.
- Lactosylceramide => Glucosylceramide. Lactosylceramide + H2O <=> Glucosylceramide + D-Galactose (R03355, EC 3.2.1.23). Catalysed by beta-galactosidase: Calow_0706, Calow_2098.
- alpha-D-Galactosyl-(1->4)-beta-D-galactosyl-(1->4)-beta-D-glucosyl-(1<->1)-ceramide => Lactosylceramide. alpha-D-Galactosyl-(1->4)-beta-D-galactosyl-(1->4)-beta-D-glucosyl-(1<->1)-ceramide + H2O <=> D-Galactose + Lactosylceramide (R03618, EC 3.2.1.22). Catalysed by alpha-galactosidase: Calow_0927, Calow_1763; alpha-galactosidase: Calow_0333.
